Pathway: Oxidative phosphorylation - Prosopis cineraria
KEGG pathway pcin00190
Organism: Prosopis cineraria (Eukaryotes > Plants > Eudicots > Pea family)
Genes are placed on KEGG's reference pathway by orthology. The organism may not use every step.
Class: Metabolism > Energy metabolism

Reactions:
  Succinate + Quinone => Fumarate + Hydroquinone. Quinone + Succinate <=> Hydroquinone + Fumarate (R02164, EC 1.3.5.1). Catalysed by succinate dehydrogenase (ubiquinone) flavoprotein subunit: 129322701.
  Ubiquinone + NADH + H+ => Ubiquinol + NAD+. Ubiquinone + NADH + H+ + 4 H+ <=> Ubiquinol + NAD+ + 4 H+ (R11945, EC 7.1.1.2). Catalysed by NADH-ubiquinone oxidoreductase chain 2: 129294881; NADH-ubiquinone oxidoreductase chain 3: 129294883; NADH-ubiquinone oxidoreductase chain 4: 129294853; NADH-ubiquinone oxidoreductase chain 5: 129294837, 129294856; NADH-ubiquinone oxidoreductase chain 6: 129294845; NADH dehydrogenase (ubiquinone) Fe-S protein 1: 129295481, 129303731; NADH dehydrogenase (ubiquinone) Fe-S protein 2: 129318883, 129294896; NADH dehydrogenase (ubiquinone) Fe-S protein 3: 129294882; NADH dehydrogenase (ubiquinone) Fe-S protein 7: 129302312; NADH dehydrogenase (ubiquinone) Fe-S protein 8: 129310456, 129301106; NADH dehydrogenase (ubiquinone) flavoprotein 1: 129319658, 129319659, 129309434; NADH dehydrogenase (ubiquinone) flavoprotein 2: 129290485; NAD(P)H-quinone oxidoreductase subunit 1: ndhA (55764309); NAD(P)H-quinone oxidoreductase subunit 2: 129308922, ndhB (55764288), ndhB (55764323); NAD(P)H-quinone oxidoreductase subunit 3: ndhC (55764244); NAD(P)H-quinone oxidoreductase subunit 4: ndhD (55764304); NAD(P)H-quinone oxidoreductase subunit 4L: ndhE (55764306); NAD(P)H-quinone oxidoreductase subunit 5: ndhF (55764300); NAD(P)H-quinone oxidoreductase subunit 6: ndhG (55764307); NAD(P)H-quinone oxidoreductase subunit H: ndhH (55764310); NAD(P)H-quinone oxidoreductase subunit I: ndhI (55764308); NAD(P)H-quinone oxidoreductase subunit J: ndhJ (55764242); NAD(P)H-quinone oxidoreductase subunit K: 129293196, ndhK (55764243), 129298706.
  Ubiquinone + Succinate <=> Ubiquinol + Fumarate (R13223, EC 1.3.5.1). Catalysed by succinate dehydrogenase (ubiquinone) flavoprotein subunit: 129322701.

Other genes on the map:
  129311878: NADH dehydrogenase [ubiquinone] iron-sulfur protein 4, mitochondrial [K03937]
  129304974: NADH dehydrogenase [ubiquinone] iron-sulfur protein 5-B [K03938]
  129313769: NADH dehydrogenase [ubiquinone] iron-sulfur protein 6, mitochondrial [K03939]
  129291365: NADH dehydrogenase [ubiquinone] 1 alpha subcomplex subunit 1 [K03945]
  129300164: NADH dehydrogenase [ubiquinone] 1 alpha subcomplex subunit 1-like [K03945]
  129288598: NADH dehydrogenase [ubiquinone] 1 alpha subcomplex subunit 2 [K03946]
  129292654: probable NADH dehydrogenase [ubiquinone] 1 alpha subcomplex subunit 5, mitochondrial [K03949]
  129309069: probable NADH dehydrogenase [ubiquinone] 1 alpha subcomplex subunit 5, mitochondrial [K03949]
  129299179: NADH dehydrogenase [ubiquinone] 1 alpha subcomplex subunit 6-like [K03950]
  129299293: NADH dehydrogenase [ubiquinone] 1 alpha subcomplex subunit 6-like [K03950]
  129299745: NADH dehydrogenase [ubiquinone] 1 alpha subcomplex subunit 8-B-like [K03952]
  129301210: NADH dehydrogenase [ubiquinone] 1 alpha subcomplex subunit 8-B-like [K03952]
  129288727: NADH dehydrogenase [ubiquinone] 1 alpha subcomplex subunit 8-B-like [K03952]
  129306263: NADH dehydrogenase [ubiquinone] 1 alpha subcomplex subunit 9, mitochondrial [K03953]
  129300688: acyl carrier protein 3, mitochondrial-like [K03955]
  129312846: acyl carrier protein 2, mitochondrial [K03955]
  129286780: acyl carrier protein 3, mitochondrial [K03955]
  129290195: acyl carrier protein 1, mitochondrial-like isoform X1 [K03955]
  129298315: probable NADH dehydrogenase [ubiquinone] 1 alpha subcomplex subunit 12 isoform X1 [K11352]
  129300225: probable NADH dehydrogenase [ubiquinone] 1 alpha subcomplex subunit 12 [K11352]
  129312915: probable NADH dehydrogenase [ubiquinone] 1 alpha subcomplex subunit 12 isoform X1 [K11352]
  129308223: NADH dehydrogenase [ubiquinone] 1 alpha subcomplex subunit 13-B [K11353]
  129309981: NADH dehydrogenase [ubiquinone] 1 alpha subcomplex subunit 13-B-like isoform X1 [K11353]
  129311961: NADH dehydrogenase [ubiquinone] 1 beta subcomplex subunit 7-like [K03963]
  129300453: NADH dehydrogenase [ubiquinone] 1 beta subcomplex subunit 7-like [K03963]
  129292118: NADH dehydrogenase [ubiquinone] 1 beta subcomplex subunit 9 [K03965]
  129319292: NADH dehydrogenase [ubiquinone] 1 beta subcomplex subunit 10-B-like [K03966]
  129300529: LOW QUALITY PROTEIN: external alternative NAD(P)H-ubiquinone oxidoreductase B1, mitochondrial-like [K03885; EC 1.6.5.9]
  129312904: external alternative NAD(P)H-ubiquinone oxidoreductase B3, mitochondrial-like isoform X1 [K03885; EC 1.6.5.9]
  129301758: internal alternative NAD(P)H-ubiquinone oxidoreductase A1, mitochondrial-like isoform X1 [K03885; EC 1.6.5.9]
  129314385: external alternative NAD(P)H-ubiquinone oxidoreductase B1, mitochondrial-like [K03885; EC 1.6.5.9]
  129304566: external alternative NAD(P)H-ubiquinone oxidoreductase B2, mitochondrial-like [K03885; EC 1.6.5.9]
  129307079: cytochrome b-c1 complex subunit Rieske-4, mitochondrial-like [K00411; EC 7.1.1.8]
  129284418: cytochrome b-c1 complex subunit Rieske-4, mitochondrial-like [K00411; EC 7.1.1.8]
  129294849: cytochrome b [K00412]
  129313253: cytochrome c1-2, heme protein, mitochondrial [K00413]
  129306981: cytochrome b-c1 complex subunit 6-1, mitochondrial [K00416]
  129287135: cytochrome b-c1 complex subunit 6-1, mitochondrial-like [K00416]
  129294655: cytochrome b-c1 complex subunit 7-2, mitochondrial [K00417]
  129306579: cytochrome b-c1 complex subunit 9, mitochondrial-like [K00419]
  129321985: cytochrome b-c1 complex subunit 9, mitochondrial [K00419]
  129310153: protoheme IX farnesyltransferase, mitochondrial [K02257; EC 2.5.1.141]
  129294844: cytochrome c oxidase subunit 3 [K02262]
  129294851: cytochrome c oxidase subunit 1 [K02256; EC 7.1.1.9]
  129294843: LOW QUALITY PROTEIN: cytochrome c oxidase subunit 2-like [K02261]
  129294848: cytochrome c oxidase subunit 2 [K02261]
  129294890: cytochrome c oxidase subunit 2-like [K02261]
  129295608: cytochrome c oxidase subunit 2-like [K02261]
  129291706: cytochrome c oxidase subunit 5b-1, mitochondrial-like [K02265]
  129299782: cytochrome c oxidase subunit 5b-1, mitochondrial-like isoform X1 [K02265]
  129288889: cytochrome c oxidase subunit 5b-1, mitochondrial-like isoform X1 [K02265]
  129310332: cytochrome c oxidase subunit 6a, mitochondrial-like [K02266]
  129323196: cytochrome c oxidase subunit 6a, mitochondrial-like [K02266]
  129294501: cytochrome c oxidase subunit 6b-1-like [K02267]
  129307781: cytochrome c oxidase subunit 6b-2 [K02267]
  129300443: cytochrome c oxidase subunit 6b-1-like [K02267]
  129317787: cytochrome c oxidase assembly protein COX15 isoform X1 [K02259; EC 1.17.99.9]
  129320122: cytochrome c oxidase assembly protein COX15-like [K02259; EC 1.17.99.9]
  129309820: cytochrome c oxidase copper chaperone 1-like [K02260]
  129314424: cytochrome c oxidase copper chaperone 1-like [K02260]
  129313621: cytochrome c [K08738]
  129316892: cytochrome c [K08738]
  129297767: ATP synthase subunit alpha, chloroplastic [K02111; EC 7.1.2.2, 7.2.2.1]
  atpA (55764211): ATP synthase CF1 alpha subunit [K02111; EC 7.1.2.2, 7.2.2.1]
  atpB (55764248): ATP synthase CF1 beta subunit [K02112; EC 7.1.2.2, 7.2.2.1]
  129298703: LOW QUALITY PROTEIN: ATP synthase subunit beta, chloroplastic-like [K02112; EC 7.1.2.2, 7.2.2.1]
  129298704: ATP synthase subunit beta, chloroplastic [K02112; EC 7.1.2.2, 7.2.2.1]
  129293751: ATP synthase gamma chain, chloroplastic [K02115]
  129320361: ATP synthase subunit delta, chloroplastic-like [K02113]
  129309362: ATP synthase delta chain, chloroplastic-like [K02113]
  129290529: ATP synthase subunit delta, chloroplastic isoform X1 [K02113]
  129293197: ATP synthase epsilon chain, chloroplastic [K02114]
  atpE (55764247): ATP synthase CF1 epsilon subunit [K02114]
  129297770: ATP synthase subunit a, chloroplastic [K02108]
  129297775: LOW QUALITY PROTEIN: ATP synthase subunit a, chloroplastic-like [K02108]
  atpI (55764214): ATP synthase CF0 subunitIV [K02108]
  129294846: putative ATP synthase protein YMF19 [K02109]
  129297766: ATP synthase subunit b, chloroplastic-like [K02109]
  129297772: ATP synthase subunit b, chloroplastic [K02109]
  129297779: ATP synthase subunit b, chloroplastic [K02109]
  atpF (55764212): ATP synthase CF0 subunitI [K02109]
  129301958: ATP synthase subunit b', chloroplastic [K02109]
  atpH (55764213): ATP synthase CF0 subunitIII [K02110]
  129294880: ATP synthase subunit alpha, mitochondrial [K02132]
  129310626: ATP synthase subunit beta, mitochondrial-like [K02133; EC 7.1.2.2]
  129323088: LOW QUALITY PROTEIN: ATP synthase subunit beta, mitochondrial-like [K02133; EC 7.1.2.2]
  129310155: ATP synthase subunit gamma, mitochondrial [K02136]
  129298953: ATP synthase subunit delta', mitochondrial-like [K02134]
  129288002: ATP synthase subunit delta', mitochondrial-like [K02134]
  129290501: ATP synthase subunit epsilon, mitochondrial [K02135]
  129314127: LOW QUALITY PROTEIN: ATP synthase subunit O, mitochondrial-like [K02137]
  129294839: ATP synthase subunit a [K02126]
  129294887: LOW QUALITY PROTEIN: ATP synthase subunit 9, mitochondrial [K02128]
  129287834: ATP synthase subunit d, mitochondrial [K02138]
  129293996: uncharacterized protein LOC129293996 [K02140]
  129296041: uncharacterized protein LOC129296041 [K02140]
  129309417: uncharacterized protein LOC129309417 [K02140]
  129291171: V-type proton ATPase catalytic subunit [K02145; EC 7.1.2.2]
  129287438: V-type proton ATPase catalytic subunit A-like isoform X1 [K02145; EC 7.1.2.2]
  129301422: V-type proton ATPase catalytic subunit A-like [K02145; EC 7.1.2.2]
  129293179: V-type proton ATPase subunit B2-like [K02147]
  129295926: V-type proton ATPase subunit [K02147]
  129320314: V-type proton ATPase subunit C-like [K02148]
  129296464: V-type proton ATPase subunit C-like [K02148]
  129291573: V-type proton ATPase subunit D-like [K02149]
  129288588: V-type proton ATPase subunit [K02149]
  129322662: V-type proton ATPase subunit E [K02150]
  129313562: V-type proton ATPase subunit E-like isoform X1 [K02150]
  129287541: V-type proton ATPase subunit E2 [K02150]
  129305123: V-type proton ATPase subunit F-like [K02151]
  129306666: V-type proton ATPase subunit F-like [K02151]
  129308761: V-type proton ATPase subunit F-like [K02151]
  129296599: V-type proton ATPase subunit F [K02151]
  129291633: V-type proton ATPase subunit G 1-like [K02152]
  129300045: V-type proton ATPase subunit G 1-like [K02152]
  129287519: V-type proton ATPase subunit G1-like [K02152]
  129304720: V-type proton ATPase subunit G-like [K02152]
  129322059: V-type proton ATPase subunit H-like [K02144]
  129310534: V-type proton ATPase subunit H-like [K02144]
  129318047: V-type proton ATPase subunit a3-like isoform X1 [K02154]
  129292695: V-type proton ATPase subunit a3-like [K02154]
  129313423: V-type proton ATPase subunit a1 isoform X1 [K02154]
  129315779: V-type proton ATPase subunit a1-like [K02154]
  129292216: V-type proton ATPase 16 kDa proteolipid subunit [K02155]
  129294118: V-type proton ATPase 16 kDa proteolipid subunit-like isoform X1 [K02155]
  129286027: V-type proton ATPase 16 kDa proteolipid subunit [K02155]
  129301735: V-type proton ATPase 16 kDa proteolipid subunit-like [K02155]
  129308284: V-type proton ATPase subunit c''1 [K03661]
  129306307: V-type proton ATPase subunit d2 [K02146]
  129285163: V-type proton ATPase subunit d2-like isoform X1 [K02146]
  129318449: V-type proton ATPase subunit e1 [K02153]
  129291110: ATPase 10, plasma membrane-type-like [K01535; EC 7.1.2.1]
  129320000: plasma membrane ATPase 4-like [K01535; EC 7.1.2.1]
  129320145: ATPase 11, plasma membrane-type-like [K01535; EC 7.1.2.1]
  129320421: ATPase 8, plasma membrane-type [K01535; EC 7.1.2.1]
  129294367: plasma membrane ATPase 4-like isoform X1 [K01535; EC 7.1.2.1]
  129295440: plasma membrane ATPase 1-like [K01535; EC 7.1.2.1]
  129308571: plasma membrane ATPase 4 [K01535; EC 7.1.2.1]
  129308713: ATPase 11, plasma membrane-type [K01535; EC 7.1.2.1]
  129296940: ATPase 11, plasma membrane-type-like [K01535; EC 7.1.2.1]
  129287667: ATPase 7, plasma membrane-type-like [K01535; EC 7.1.2.1]
  129288204: ATPase 10, plasma membrane-type-like [K01535; EC 7.1.2.1]
  129302302: plasma membrane ATPase 4 [K01535; EC 7.1.2.1]
  129289578: plasma membrane ATPase-like [K01535; EC 7.1.2.1]
  129290276: plasma membrane ATPase-like [K01535; EC 7.1.2.1]
  129291773: soluble inorganic pyrophosphatase PPA1 isoform X1 [K01507; EC 3.6.1.1]
  129321408: soluble inorganic pyrophosphatase [K01507; EC 3.6.1.1]
  129287231: soluble inorganic pyrophosphatase 6, chloroplastic isoform X1 [K01507; EC 3.6.1.1]
  129316373: soluble inorganic pyrophosphatase 4 isoform X1 [K01507; EC 3.6.1.1]
  129289399: soluble inorganic pyrophosphatase 1 [K01507; EC 3.6.1.1]

Compounds on the reference map, across all species:
H2O; ATP; NAD+; NADH; Oxygen; ADP; Orthophosphate; Diphosphate; Succinate; H+; Fumarate; Triphosphate

Modules complete in this genome:
  NADH dehydrogenase (ubiquinone) Fe-S protein/flavoprotein complex, mitochondria (M00143)
  NAD(P)H:quinone oxidoreductase, chloroplasts and cyanobacteria (M00145)
  Cytochrome bc1 complex respiratory unit (M00151)
  F-type ATPase, prokaryotes and chloroplasts (M00157)
